Lipid metabolism > lipid degradation > fatty acid degradation > core beta-oxidation > acyl CoA oxidase (ACX)
Asparagus officinalis, MapMan bin assignment (PLAZA 5.0)

Identifier: 5.7.3.2.1
Parent bin: Lipid metabolism > lipid degradation > fatty acid degradation > core beta-oxidation

Genes assigned to this bin (4):
- evm.TU.AsparagusV1_01.3132.V1.1
- evm.TU.AsparagusV1_04.2470.V1.1
- evm.TU.AsparagusV1_05.515.V1.1
- evm.TU.AsparagusV1_07.2628.V1.1
